Organism: Populus trichocarpa
Source: PlantGSEA

Genes (1):
- Potri.009G121500

Gene list: KEGG_DNA_REPLICATION_LICENSING_FACTOR_MCM4
DNA replication licensing factor MCM4
